Prephenate biosynthesis in Candidatus Nitrosacidicoccus tergens

Class: Metabolic intermediate biosynthesis. Proteins placed by automatic annotation (unreviewed entries).

Sub-pathway: prephenate from chorismate
Step 1 of 1: chorismate mutase (EC 5.4.99.5); prephenate dehydratase (EC 4.2.1.51). Genes: pheA (NSCAC_0880, A0A7G1Q9D2)
  chorismate = prephenate [RHEA:13897]
  prephenate + H(+) = 3-phenylpyruvate + CO2 + H2O [RHEA:21648]
